L-tryptophan biosynthesis

Organism: Saccharum spontaneum
Source: WildsugarcaneCyc enzyme list, placed on PMN pathways by enzyme name (computationally predicted pathway/genome database)

Reaction steps:
1. chorismate + L-glutamine => H+ + anthranilate + L-glutamate + pyruvate (EC 4.1.3.27; ANTHRANSYN-RXN)
   enzyme: anthranilate synthase, encoded by SSPON.01G0027110-1A, SSPON.01G0027110-1P, SSPON.05G0009740-1A, SSPON.01G0047900-2D, SSPON.05G0009740-2B, SSPON.05G0009740-3C, SSPON.01G0047900-1B, SSPON.05G0009740-4D, SSPON.01G0007010-1P, SSPON.01G0007010-2C, SSPON.01G0007010-1A, SSPON.01G0007030-1A
2. anthranilate + 5-phospho-α-D-ribose 1-diphosphate => N-(5-phosphoribosyl)-anthranilate + diphosphate (EC 2.4.2.18; PRTRANS-RXN)
   enzyme: anthranilate phosphoribosyl transferase, encoded by SSPON.01G0001540-4D, SSPON.01G0001540-1P, SSPON.01G0001540-2B, SSPON.01G0001540-3C, SSPON.01G0001540-1A
3. N-(5-phosphoribosyl)-anthranilate => 1-(2-carboxyphenylamino)-1-deoxy-D-ribulose 5-phosphate (EC 5.3.1.24; PRAISOM-RXN)
   enzyme: phosphoribosylanthranilate isomerase, encoded by SSPON.04G0012680-3D, SSPON.08G0008350-1A, SSPON.08G0008350-1T, SSPON.08G0008340-2B, SSPON.08G0008350-2C, SSPON.04G0012680-1A, SSPON.04G0012680-1P, SSPON.04G0012680-2B
4. H+ + 1-(2-carboxyphenylamino)-1-deoxy-D-ribulose 5-phosphate => (1S,2R)-1-C-(indol-3-yl)glycerol 3-phosphate + CO2 + H2O (EC 4.1.1.48; IGPSYN-RXN)
   enzyme: indole-3-glycerol phosphate synthase, encoded by SSPON.04G0012360-2C, SSPON.04G0012360-1T, SSPON.04G0012360-3D, SSPON.05G0009470-1A, SSPON.05G0009470-1P, SSPON.05G0009560-1A, SSPON.05G0009470-2B, SSPON.02G0017140-1A, SSPON.02G0017140-1P, SSPON.05G0009470-3C, SSPON.05G0009470-4D, SSPON.02G0017140-2B, SSPON.02G0039200-1B, SSPON.06G0008530-1A, SSPON.06G0008530-2B, SSPON.06G0008530-3C, SSPON.02G0017140-3C, SSPON.06G0008530-4D, SSPON.04G0012360-1A, SSPON.02G0057160-1D
5. (1S,2R)-1-C-(indol-3-yl)glycerol 3-phosphate => indole + D-glyceraldehyde 3-phosphate (EC 4.1.2.8; RXN0-2381)
   enzyme: indoleglycerol phosphate aldolase, encoded by SSPON.01G0049020-1P, SSPON.01G0049020-2D, SSPON.01G0062140-1D, SSPON.01G0062140-1P, SSPON.06G0011870-4D, SSPON.02G0023360-1A, SSPON.01G0049020-1B, SSPON.02G0023360-2B, SSPON.06G0011870-1A, SSPON.06G0011870-2B, SSPON.08G0019620-1B, SSPON.06G0011870-3C, SSPON.02G0023360-3C, SSPON.08G0019620-1P, SSPON.08G0019620-2D, SSPON.02G0023360-4D
6. L-serine + indole => L-tryptophan + H2O (EC 4.2.1.122; RXN0-2382)
   enzyme: tryptophan synthase, encoded by SSPON.01G0062140-1D, SSPON.01G0062140-1P, SSPON.06G0011870-4D, SSPON.06G0011870-1A, SSPON.06G0011870-2B, SSPON.08G0019620-1B, SSPON.06G0011870-3C, SSPON.02G0023360-3C, SSPON.08G0019620-1P, SSPON.08G0019620-2D

Genes (61): SSPON.01G0027110-1A, SSPON.01G0027110-1P, SSPON.05G0009740-1A, SSPON.01G0047900-2D, SSPON.05G0009740-2B, SSPON.05G0009740-3C, SSPON.01G0047900-1B, SSPON.05G0009740-4D, SSPON.01G0007010-1P, SSPON.01G0007010-2C, SSPON.01G0007010-1A, SSPON.01G0007030-1A, SSPON.01G0001540-4D, SSPON.01G0001540-1P, SSPON.01G0001540-2B, SSPON.01G0001540-3C, SSPON.01G0001540-1A, SSPON.04G0012680-3D, SSPON.08G0008350-1A, SSPON.08G0008350-1T, SSPON.08G0008340-2B, SSPON.08G0008350-2C, SSPON.04G0012680-1A, SSPON.04G0012680-1P, SSPON.04G0012680-2B, SSPON.04G0012360-2C, SSPON.04G0012360-1T, SSPON.04G0012360-3D, SSPON.05G0009470-1A, SSPON.05G0009470-1P, SSPON.05G0009560-1A, SSPON.05G0009470-2B, SSPON.02G0017140-1A, SSPON.02G0017140-1P, SSPON.05G0009470-3C, SSPON.05G0009470-4D, SSPON.02G0017140-2B, SSPON.02G0039200-1B, SSPON.06G0008530-1A, SSPON.06G0008530-2B, SSPON.06G0008530-3C, SSPON.02G0017140-3C, SSPON.06G0008530-4D, SSPON.04G0012360-1A, SSPON.02G0057160-1D, SSPON.01G0049020-1P, SSPON.01G0049020-2D, SSPON.01G0062140-1D, SSPON.01G0062140-1P, SSPON.06G0011870-4D, SSPON.02G0023360-1A, SSPON.01G0049020-1B, SSPON.02G0023360-2B, SSPON.06G0011870-1A, SSPON.06G0011870-2B, SSPON.08G0019620-1B, SSPON.06G0011870-3C, SSPON.02G0023360-3C, SSPON.08G0019620-1P, SSPON.08G0019620-2D, SSPON.02G0023360-4D

Identifier: TRPSYN-PWY
Pathway class: L-tryptophan Biosynthesis
Linked pathways: L-serine -> L-serine biosynthesis I; L-glutamine -> L-glutamine biosynthesis I; 5-phospho-α-D-ribose 1-diphosphate -> PRPP biosynthesis
Evidence in the reference record: experimental

Summary (from the reference record of this pathway):
Tryptophan is an essential amino acid. It is synthesized by plants and microbes. The tryptophan biosynthesis pathway in plants is essentially the same as it occurs in microbes[PMID 7640526]. The primary role of the pathway in microbes is to supply tryptophan for protein biosynthesis. In contrast, plants also use the pathway to provide precursors for the synthesis of plant hormone auxin and plant secondary metabolites including glucosinolates and alkaloids. Like its counterpart in microbes, the plant enzyme, anthranilate synthase, catalyzing the first step of the pathway is feed-back regulated by the end product tryptophan[PMID 7972519]. Interestingly, naturally occurring feedback-insensitive anthranilate synthase has been reported in a few plants[PMID 9625706, 16989878]. Expression of the Arabidopsis anthranilate synthase genes is induced by wounding and pathogen infection[PMID 8400875]. The pathway occurs in the chloroplast[PMID 7890741].
